Organism: Cucumis sativus L.
Source: MapMan bin assignment (PLAZA 5.0)

Genes assigned to this bin (1):
- CsaV3_4G003300

MapMan bin: DNA damage response > base excision repair (BER) > bifunctional glycosylase-lyase and endonuclease (NTH)
Identifier: 14.5.11
Parent bin: DNA damage response > base excision repair (BER)
